EMBL GEMs Clostridium felsineum DSM 794: Reactions with no subsystem
Organism: Clostridium felsineum DSM 794
21 reactions and 22 genes.

1. Alcohol dehydrogenase (propanol), EC 1.1.1.202
   NAD+ + 1-Propanol <-> H+ + NADH + Propanal  (cytosol)
   Genes: WP_077893229.1

2. Arsenate reductase (thioredoxin), EC 1.20.4.4
   Arsenate + Reduced thioredoxin -> Arsenite + H2O + Oxidized thioredoxin  (cytosol)
   Genes: WP_077893093.1

3. Cysteine transaminase irreversible, EC 2.6.1.3
   L-Glutamate + Mercaptopyruvate -> 2-Oxoglutarate + L-Cysteine  (cytosol)
   Genes: WP_077892911.1

4. Cysteine lyase (nadph)
   L-Cysteine + H+ + NADPH -> L-Alanine + Hydrogen sulfide + NADP+  (cytosol)
   Genes: WP_077833911.1

5. Biomass reaction
   0.000215957 10-Formyltetrahydrofolate + 0.497466 L-Alanine + 0.000215957 S-Adenosyl-L-methionine + 0.286451 L-Arginine + 0.233442 L-Asparagine + 0.233442 L-Aspartate + 52.4155 ATP + 0.00504062 Calcium + 0.00504062 Chloride + 0.000557809 CoA + 9.68419e-05 Co2+ + 0.129292 CTP + 0.000686609 Cu2+ + 0.0886878 L-Cysteine + 0.0253397 DATP + 0.0261638 DCTP + 0.0261638 DGTP + 0.0253397 DTTP + 0.000215957 FAD + 0.00650293 Fe2+ + 0.00756142 Fe3+ + 0.254849 L-Glutamine + 0.254849 L-Glutamate + 0.59329 Glycine + 0.208303 GTP + 47.0666 H2O + 0.0917461 L-Histidine + 0.281354 L-Isoleucine + 0.189029 Potassium + 0.436303 L-Leucine + 0.332324 L-Lysine + 0.148832 L-Methionine + 0.00840103 Magnesium + 0.000215957 5,10-Methylenetetrahydrofolate + 0.000669178 Mn2+ + 9.68419e-05 Menaquinol 8 + 0.00177318 NAD+ + 0.000432883 NADP+ + 0.179414 L-Phenylalanine + 0.214074 L-Proline + 0.000215957 Pyridoxal 5'-phosphate + 0.000215957 Riboflavin + 0.208977 L-Serine + 0.004201 Sulfate + 0.000215957 5,6,7,8-Tetrahydrofolate + 0.000215957 Thiamine diphosphate + 0.245675 L-Threonine + 0.0550478 L-Tryptophan + 0.133541 L-Tyrosine + 0.0968419 Undecaprenyl-diphospho-N-acetylmuramoyl-(N-acetylglucosamine)-L-ala-D-glu-meso-2,6-diaminopimeloyl-D-ala-D-ala + 0.139553 UTP + 0.409798 L-Valine + 0.000330231 Zinc -> 52.2462 ADP + 52.2462 H+ + 52.242 Phosphate + 0.749462 Diphosphate  (cytosol)

6. SCYSSL
   2 Reduced glutathione + S-Sulfo-L-cysteine <-> L-Cysteine + Oxidized glutathione + H+ + Sulfite  (cytosol)

7. O succinylhomoserine lyase  L cysteine
   L-Cysteine + O-Succinyl-L-homoserine -> H+ + Succinate + L Cystathionine  (cytosol)

8. Cystathionine g lyase
   H2O + L Cystathionine -> 2-Oxobutanoate + L-Cysteine + Ammonium  (cytosol)
   Genes: WP_077893609.1

9. Cystathionine b lyase
   H2O + L Cystathionine -> L-Homocysteine + Ammonium + Pyruvate  (cytosol)
   Genes: WP_077893608.1

10. Cystathionine b synthase
   L-Homocysteine + L-Serine -> H2O + L Cystathionine  (cytosol)

11. Pyruvate synthase
   CoA + Pyruvate + Ferredoxin (oxidized form 4:2) <-> Acetyl-CoA + CO2 + H+ + Ferredoxin (reduced form 4:2)  (cytosol)
   Genes: WP_077892737.1 or WP_077894926.1

12. Ferredoxin : nadp reductase
   H+ + NADH + 2 NADP+ + Ferredoxin (reduced form 4:2) -> NAD+ + 2 NADPH + Ferredoxin (oxidized form 4:2)  (cytosol)
   Genes: WP_077894539.1

13. Oxygen Independent coproporphyrinogen-III oxidase
   2 S-Adenosyl-L-methionine + Coproporphyrinogen III + 2 NADPH + 2 Ferredoxin (oxidized form 4:2) -> 2 CO2 + 2 5'-Deoxyadenosine + 2 H+ + 2 L-Methionine + 2 NADP+ + Protoporphyrinogen IX + 2 Ferredoxin (reduced form 4:2)  (cytosol)
   Genes: WP_077893749.1

14. Nitrogenase
   16 ATP + 16 H2O + 4 Ferredoxin (reduced form 4:2) + Nitrogen -> 16 ADP + 6 H+ + H2 + 2 Ammonium + 16 Phosphate + 4 Ferredoxin (oxidized form 4:2)  (cytosol)
   Genes: (WP_077835598.1 and WP_077895193.1 and WP_077895194.1) or (WP_077835598.1 and WP_077895193.1 and WP_077895470.1) or (WP_077835598.1 and WP_077895194.1 and WP_077895469.1) or (WP_077835598.1 and WP_077895469.1 and WP_077895470.1)

15. 3 hydroxyacyl CoA dehydratase  3 hydroxydodecanoyl CoA
   (S)-3-Hydroxydodecanoyl-CoA <-> H2O + Trans Dodec 2 enoyl CoA  (cytosol)
   Genes: WP_077892422.1

16. Glutaredoxin reductase, EC 1.8.4.2
   Glutaredoxin (oxidized) + 2 Reduced glutathione -> Glutaredoxin (reduced) + Oxidized glutathione  (cytosol)
   Genes: WP_077832249.1

17. Glutathione peroxidase
   Oxidized glutathione + 2 H2O <-> 2 Reduced glutathione + Hydrogen peroxide  (extracellular space)
   Genes: WP_077851202.1

18. 3 hydroxyacyl CoA dehydrogenase  acetoacetyl CoA
   Acetoacetyl-CoA + H+ + NADH <-> NAD+ + S 3 Hydroxybutyryl CoA  (cytosol)
   Genes: WP_077834179.1

19. 3 hydroxyacyl CoA dehydratase  3 hydroxybutanoyl CoA
   S 3 Hydroxybutyryl CoA <-> Crotonoyl-CoA + H2O  (cytosol)
   Genes: WP_077892422.1

20. NADH oxidase, EC 1.6.3.3
   H+ + NADH + O2 -> Hydrogen peroxide + NAD+  (cytosol)
   Genes: WP_077893801.1 and WP_077893802.1

21. Phosphoglycerate mutase, EC 5.4.2.12
   3-Phospho-D-glycerate <-> D-Glycerate 2-phosphate  (cytosol)
   Genes: WP_077895214.1

Genes: WP_077893229.1, WP_077893093.1, WP_077893749.1, WP_077833911.1, WP_077892911.1, WP_077893609.1, WP_077893608.1, WP_077892422.1, WP_077894539.1, WP_077832249.1, WP_077851202.1, WP_077834179.1, WP_077835598.1, WP_077895193.1, WP_077895194.1, WP_077895470.1, WP_077895469.1, WP_077893801.1, WP_077893802.1, WP_077895214.1, WP_077892737.1, WP_077894926.1